Calvin cycle in Magnetospirillum moscoviense

Class: Carbohydrate biosynthesis. Proteins placed by automatic annotation (unreviewed entries).

Member: fructose-bisphosphate aldolase (EC 4.1.2.13). Genes: A6A05_05565 (A0A178MZ94)
  beta-D-fructose 1,6-bisphosphate = D-glyceraldehyde 3-phosphate + dihydroxyacetone phosphate [RHEA:14729]
